Organism: Homo sapiens

Components:
- EPX (Eosinophil peroxidase, UniProt P11678)
- OR13C3 (Olfactory receptor 13C3, UniProt Q8NGS6)
- TMEM74 (Transmembrane protein 74, UniProt Q96NL1)

hu.MAP: huMAP3_11145.1
Evidence: machine learning method evidence used in automatic assertion (ECO:0008004)

Complex: Predicted complex EPX-OR13C3-TMEM74
Complex Portal accession: CPX-16270